(R,R)-butane-2,3-diol biosynthesis in Macrococcoides goetzii

Class: Polyol metabolism. Proteins placed by automatic annotation (unreviewed entries).

Sub-pathway: (R,R)-butane-2,3-diol from pyruvate
Step 2 of 3: acetolactate decarboxylase (EC 4.1.1.5). Genes: budA (BFS35_011580, A0A2G5NK46)
  (2S)-2-acetolactate + H(+) = (R)-acetoin + CO2 [RHEA:21580]
